One subsystem of EMBL GEMs Moraxella nonliquefaciens CCUG 348, a genome-scale metabolic model of Moraxella nonliquefaciens CCUG 348: 19 reactions and 14 genes.
The model file names no subsystems; reactions are grouped by the subsystem or pathway that their identifiers have in BiGG, VMH, KEGG or MetaCyc, so a group may be only a fragment of its pathway.

1. 3-deoxy -D-manno-octulosonic -acid 8-phosphate synthase, EC 2.5.1.55
   D-Arabinose 5-phosphate + H2O + Phosphoenolpyruvate → 3-Deoxy-D-manno-octulosonate 8-phosphate + Phosphate  (cytosol)
   Genes: kdsA

2. 3-deoxy-manno-octulosonate-8-phosphatase, EC 3.1.3.45
   H2O + 3-Deoxy-D-manno-octulosonate 8-phosphate → 3-Deoxy-D-manno-2-octulosonate + Phosphate  (cytosol)
   Genes: I6G26_RS07500

3. 3-deoxy-manno-octulosonate cytidylyltransferase, EC 2.7.7.38
   CTP + 3-Deoxy-D-manno-2-octulosonate → CMP-3-deoxy-D-manno-octulosonate + Diphosphate  (cytosol)
   Genes: kdsB

4. 3-deoxy-D-manno-octulosonic acid transferase, EC 2.4.99.12
   CMP-3-deoxy-D-manno-octulosonate + 2,3,2'3'-Tetrakis(beta-hydroxymyristoyl)-D-glucosaminyl-1,6-beta-D-glucosamine 1,4'-bisphosphate → CMP + H+ + KDO-lipid IV(A)  (cytosol)
   Genes: I6G26_RS09315

5. 3-deoxy-D-manno-octulosonic acid transferase, EC 2.4.99.13
   CMP-3-deoxy-D-manno-octulosonate + KDO-lipid IV(A) → CMP + H+ + KDO(2)-lipid IV(A)  (cytosol)
   Genes: I6G26_RS09315

6. Endotoxin Synthesis (lauroyl transferase), EC 2.3.1.241
   Dodecanoyl-ACP (n-C12:0ACP) + KDO(2)-lipid IV(A) → Acyl carrier protein + KDO(2)-lipid IV(A) with laurate  (cytosol)
   Genes: WP_082995394.1

7. UDP-N-acetylglucosamine acyltransferase, EC 2.3.1.129
   (R)-3-Hydroxytetradecanoyl-[acyl-carrier protein] + UDP-N-acetyl-D-glucosamine ⇌ Acyl carrier protein + UDP-3-O-(3-hydroxytetradecanoyl)-N-acetylglucosamine  (cytosol)
   Genes: lpxA or (acpP and lpxA)

8. UDP-3-O-acetylglucosamine deacetylase, EC 3.5.1.108
   H2O + UDP-3-O-(3-hydroxytetradecanoyl)-N-acetylglucosamine → Acetate + UDP-3-O-(3-hydroxytetradecanoyl)-D-glucosamine  (cytosol)
   Genes: lpxC

9. UDP-3-O-(3-hydroxymyristoyl)glucosamine acyltransferase, EC 2.3.1.191
   (R)-3-Hydroxytetradecanoyl-[acyl-carrier protein] + UDP-3-O-(3-hydroxytetradecanoyl)-D-glucosamine → Acyl carrier protein + H+ + UDP-2,3-bis(3-hydroxytetradecanoyl)glucosamine  (cytosol)
   Genes: I6G26_RS03920

10. Lipid A disaccaride synthase, EC 2.4.1.182
   2,3-Bis(3-hydroxytetradecanoyl)-beta-D-glucosaminyl 1-phosphate + UDP-2,3-bis(3-hydroxytetradecanoyl)glucosamine → H+ + Lipid A Disaccharide + UDP  (cytosol)
   Genes: lpxB

11. Tetraacyldisaccharide 4'kinase, EC 2.7.1.130
   ATP + Lipid A Disaccharide → ADP + H+ + 2,3,2'3'-Tetrakis(beta-hydroxymyristoyl)-D-glucosaminyl-1,6-beta-D-glucosamine 1,4'-bisphosphate  (cytosol)
   Genes: lpxK

12. UDP-sugar hydrolase, EC 3.6.1.54
   H2O + UDP-2,3-bis(3-hydroxytetradecanoyl)glucosamine → 2 H+ + 2,3-Bis(3-hydroxytetradecanoyl)-beta-D-glucosaminyl 1-phosphate + UMP  (cytosol)
   Genes: I6G26_RS07755

13. Endotoxin Synthesis (myristoyl transferase), EC 2.3.1.243
   KDO(2)-lipid IV(A) with laurate + Myristoyl-ACP (n-C14:0ACP) → Acyl carrier protein + KDO(2)-lipid (A)  (cytosol)

14. Lipid A transport via ABC system (periplasm)
   ATP [cytosol] + H2O [cytosol] + KDO(2)-lipid (A) [cytosol] → ADP [cytosol] + H+ [cytosol] + Phosphate [cytosol] + KDO(2)-lipid (A) [periplasm]
   Genes: msbA or I6G26_RS07740

15. Lipid A transport via vector (periplasm to extracellular)
   KDO(2)-lipid (A) [periplasm] → KDO(2)-lipid (A) [extracellular space]

16. Endotoxin Synthesis (palmitoleoyl ACP)
   Cis-hexadec-9-enoyl-[acyl-carrier protein] (n-C16:1) + KDO(2)-lipid IV(A) → Acyl carrier protein + KDO(2)-lipid IV(A) with palmitoleoyl  (cytosol)
   Genes: WP_082995394.1

17. Endotoxin Synthesis (myristoyl transferase)
   KDO(2)-lipid IV(A) with palmitoleoyl + Myristoyl-ACP (n-C14:0ACP) → Acyl carrier protein + Cold adapted KDO(2)-lipid (A)  (cytosol)

18. Lipid (cold) A transport via ABC system (periplasm)
   ATP [cytosol] + H2O [cytosol] + Cold adapted KDO(2)-lipid (A) [cytosol] → ADP [cytosol] + H+ [cytosol] + Phosphate [cytosol] + Cold adapted KDO(2)-lipid (A) [periplasm]
   Genes: msbA

19. Cold lipid A transport via vector (periplasm to extracellular)
   Cold adapted KDO(2)-lipid (A) [periplasm] → Cold adapted KDO(2)-lipid (A) [extracellular space]

Subsystem: Lipopolysaccharide Biosynthesis / Recycling